Organism: Echinochloa crus-galli

Inferred computationally, by protein orthology, from the curated rice pathway; names of forms and residue numbers follow that pathway's proteins.

Steps (the source gives no order; links and order are inferred where one step's product is used by another):

Step 1: Synthesis of SAM
Inputs: L-Met + H2O + ATP
Outputs: PPi + AdoMet + Pi
Location: cytosol
Catalyst: Homologues of SAM Synthase, methionine adenosyltransferase activity (EC 2.5.1.6)
Where:
  L-Met = L-methionine zwitterion
  AdoMet = S-adenosyl-L-methionine zwitterion
  Homologues of SAM Synthase = any of scaffold150.119, scaffold177.201, scaffold54.71
Next: step 2

Step 2: Synthesis of nicotianamine
Inputs: AdoMet
Outputs: 5'-methylthioadenosine + nicotianamine
Location: cytosol
Catalyst: NAS, nicotianamine synthase activity (EC 2.5.1.43)
Where:
  5'-methylthioadenosine = 5'-S-methyl-5'-thioadenosine
  nicotianamine = (S,S,S)-nicotianamine
  NAS = any of Homologues of NAS1, scaffold490.20, Homologues of NAS3
  Homologues of NAS1 = any of scaffold43.657, scaffold2.793, scaffold96.282
  Homologues of NAS3 = any of scaffold2.38, scaffold1.1805

Step 3: Synthesis of DMA
Inputs: 3''-deamino-3''-oxonicotianamine + NADPH
Outputs: 2'-deoxymugineic acid + NADP+
Location: cytosol
Catalyst: Homologues of DMAS, 3''-deamino-3''-oxonicotianamine reductase activity (EC 1.1.1.285)
Where:
  Homologues of DMAS = any of scaffold9.137, scaffold15.882
Leads on, in another pathway, to: DMA efflux mediated by TOM2; DMA efflux mediated by TOM1

Members (11): scaffold1.1805, scaffold15.882, scaffold150.119, scaffold177.201, scaffold2.38, scaffold2.793, scaffold43.657, scaffold490.20, scaffold54.71, scaffold9.137, scaffold96.282

These steps make up the pathway: Mugineic acid biosynthesis
Plant Reactome R-ECG-9025754

Part of: Response to iron deficiency